Gemmobacter-aquarius (paromita98/RECONSTRUCTION-OF-GENOME-SCALE-METABOLIC-MODEL): 8-amino-7-oxononanoate biosynthesis IV
Organism: Paragemmobacter aquarius
40 reactions and 7 genes.

1. 6-Carboxyhexanoyl-CoA:L-alanine C-carboxyhexanoyltransferase (decarboxylating), EC 2.3.1.47
   H+ + L-Alanine + Pimeloyl-CoA → CO2 + CoA + 8-Amino-7-oxononanoate  (cytosol)
   Genes: NZ_CP028918_1_1103963_1102755

2. Dodecanoyl-[acyl-carrier protein]:malonyl-CoA C-acyltransferase(decarboxylating, oxoacyl- and enoyl-reducing), EC 1.3.1.9
   H+ + NADH + (2E)-Dodecenoyl-[acp] → NAD + Dodecanoyl-ACP  (cytosol)
   Genes: NZ_CP028918_1_1545898_1545125 or NZ_CP028918_1_2648561_2649319 or NZ_CP028918_1_2679812_2681389 or NZ_CP028918_1_485631_487130

3. (3R)-3-Hydroxybutanoyl-[acyl-carrier-protein] hydro-lyase, EC 4.2.1.59, 4.2.1.58, 4.2.1.60, 4.2.1.61
   (R)-3-Hydroxybutanoyl-[acyl-carrier protein] → H2O + But-2-enoyl-[acyl-carrier protein]  (cytosol)
   Genes: NZ_CP028918_1_2645518_2646021

4. Butyryl-[acyl-carrier protein]:malonyl-CoA C-acyltransferase(decarboxylating, oxoacyl- and enoyl-reducing), EC 1.3.1.9
   H+ + NADH + But-2-enoyl-[acyl-carrier protein] → NAD + Butyryl-ACP  (cytosol)
   Genes: NZ_CP028918_1_1545898_1545125 or NZ_CP028918_1_2648561_2649319 or NZ_CP028918_1_2679812_2681389 or NZ_CP028918_1_485631_487130

5. 3-hydroxyacyl-[acyl-carrier-protein] dehydratase (n-C4:0), EC 4.2.1.59, 4.2.1.58, 4.2.1.60, 4.2.1.61
   (R)-3-Hydroxyacyl-[acyl-carrier protein] ⇌ H2O + But-2-enoyl-[acyl-carrier protein]  (cytosol)
   Genes: NZ_CP028918_1_2645518_2646021

6. (3R)-3-Hydroxybutanoyl-[acyl-carrier-protein] hydro-lyase, EC 4.2.1.59, 4.2.1.58, 4.2.1.60, 4.2.1.61
   D-3-Hydroxyhexanoyl-[acp] ⇌ H2O + (2E)-Hexenoyl-[acp]  (cytosol)
   Genes: NZ_CP028918_1_2645518_2646021 or NZ_CP028918_1_2679812_2681389 or NZ_CP028918_1_485631_487130

7. Hexanoyl-[acyl-carrier protein]:malonyl-CoA C-acyltransferase(decarboxylating, oxoacyl- and enoyl-reducing), EC 1.3.1.9
   H+ + NADH + (2E)-Hexenoyl-[acp] → NAD + Hexanoyl-ACP  (cytosol)
   Genes: NZ_CP028918_1_1545898_1545125 or NZ_CP028918_1_2648561_2649319 or NZ_CP028918_1_2679812_2681389 or NZ_CP028918_1_485631_487130

8. (3R)-3-Hydroxypalmitoyl-[acyl-carrier-protein] hydro-lyase, EC 4.2.1.59, 4.2.1.58, 4.2.1.60, 4.2.1.61
   R-3-hydroxypalmitoyl-acyl-carrierprotein- ⇌ H2O + (2E)-Hexadecenoyl-[acp]  (cytosol)
   Genes: NZ_CP028918_1_2645518_2646021 or NZ_CP028918_1_2679812_2681389 or NZ_CP028918_1_485631_487130

9. Hexadecanoyl-[acyl-carrier protein]:malonyl-CoA C-acyltransferase(decarboxylating, oxoacyl- and enoyl-reducing), EC 1.3.1.9
   H+ + NADH + (2E)-Hexadecenoyl-[acp] → NAD + hexadecanoyl-acp  (cytosol)
   Genes: NZ_CP028918_1_1545898_1545125 or NZ_CP028918_1_2648561_2649319 or NZ_CP028918_1_2679812_2681389 or NZ_CP028918_1_485631_487130

10. trans hexadecenoyl-[acp] reductase, EC 1.3.1.9
   H+ + NADH + (2E)-Hexadecenoyl-[acp] → NAD + Palmitoyl-ACP  (cytosol)
   Genes: NZ_CP028918_1_1545898_1545125 or NZ_CP028918_1_2648561_2649319

11. (3R)-3-Hydroxybutanoyl-[acyl-carrier-protein] hydro-lyase, EC 4.2.1.59, 4.2.1.58, 4.2.1.60, 4.2.1.61
   (R)-3-Hydroxyoctanoyl-[acyl-carrier protein] → H2O + (2E)-Octenoyl-[acp]  (cytosol)
   Genes: NZ_CP028918_1_2645518_2646021 or NZ_CP028918_1_2679812_2681389 or NZ_CP028918_1_485631_487130

12. Octanoyl-[acyl-carrier protein]:malonyl-CoA C-acyltransferase(decarboxylating, oxoacyl- and enoyl-reducing), EC 1.3.1.9
   H+ + NADH + (2E)-Octenoyl-[acp] → NAD + Octanoyl-ACP  (cytosol)
   Genes: NZ_CP028918_1_1545898_1545125 or NZ_CP028918_1_2648561_2649319 or NZ_CP028918_1_2679812_2681389 or NZ_CP028918_1_485631_487130

13. (3R)-3-Hydroxypalmitoyl-[acyl-carrier-protein] hydro-lyase, EC 4.2.1.59, 4.2.1.58, 4.2.1.60, 4.2.1.61
   HMA ⇌ H2O + (2E)-Tetradecenoyl-[acp]  (cytosol)
   Genes: NZ_CP028918_1_2645518_2646021 or NZ_CP028918_1_2679812_2681389 or NZ_CP028918_1_485631_487130

14. Tetradecanoyl-[acyl-carrier protein]:malonyl-CoA C-acyltransferase(decarboxylating, oxoacyl- and enoyl-reducing), EC 1.3.1.9
   H+ + NADH + (2E)-Tetradecenoyl-[acp] → NAD + Myristoyl-ACP  (cytosol)
   Genes: NZ_CP028918_1_1545898_1545125 or NZ_CP028918_1_2648561_2649319 or NZ_CP028918_1_2679812_2681389 or NZ_CP028918_1_485631_487130

15. (3R)-3-Hydroxypalmitoyl-[acyl-carrier-protein]:NADP+ oxidoreductase, EC 1.1.1.100
   NADP + R-3-hydroxypalmitoyl-acyl-carrierprotein- ⇌ H+ + NADPH + 3-oxohexadecanoyl-acp  (cytosol)
   Genes: NZ_CP028918_1_2271131_2270397 or NZ_CP028918_1_2679812_2681389 or NZ_CP028918_1_485631_487130

16. (3R)-3-Hydroxyhexanoyl-[acyl-carrier-protein]:NADP+ oxidoreductase, EC 1.1.1.100
   NADP + D-3-Hydroxyhexanoyl-[acp] ⇌ H+ + NADPH + 3-Oxohexanoyl-[acp]  (cytosol)
   Genes: NZ_CP028918_1_2271131_2270397 or NZ_CP028918_1_2679812_2681389 or NZ_CP028918_1_485631_487130

17. (3R)-3-Hydroxydecanoyl-[acyl-carrier-protein]:NADP+ oxidoreductase, EC 1.1.1.100
   H+ + NADPH + 3-oxodecanoyl-acp → NADP + (R)-3-Hydroxydecanoyl-[acyl-carrier protein]  (cytosol)
   Genes: NZ_CP028918_1_2271131_2270397 or NZ_CP028918_1_2679812_2681389 or NZ_CP028918_1_485631_487130

18. (3R)-3-Hydroxybutanoyl-[acyl-carrier-protein] hydro-lyase, EC 4.2.1.59, 4.2.1.58, 4.2.1.60, 4.2.1.61
   (R)-3-Hydroxydecanoyl-[acyl-carrier protein] ⇌ H2O + (2E)-Decenoyl-[acp]  (cytosol)
   Genes: NZ_CP028918_1_2645518_2646021 or NZ_CP028918_1_2679812_2681389 or NZ_CP028918_1_485631_487130

19. Decanoyl-[acyl-carrier protein]:malonyl-CoA C-acyltransferase(decarboxylating, oxoacyl- and enoyl-reducing), EC 1.3.1.9
   H+ + NADH + (2E)-Decenoyl-[acp] → NAD + Decanoyl-ACP  (cytosol)
   Genes: NZ_CP028918_1_1545898_1545125 or NZ_CP028918_1_2648561_2649319 or NZ_CP028918_1_2679812_2681389 or NZ_CP028918_1_485631_487130

20. (3R)-3-Hydroxybutanoyl-[acyl-carrier protein]:NADP+ oxidoreductase, EC 1.1.1.100
   NADP + (R)-3-Hydroxybutanoyl-[acyl-carrier protein] ⇌ H+ + NADPH + Acetoacetyl-ACP  (cytosol)
   Genes: NZ_CP028918_1_2271131_2270397 or NZ_CP028918_1_2679812_2681389 or NZ_CP028918_1_485631_487130

21. (3R)-3-Hydroxydodecanoyl-[acyl-carrier-protein]:NADP+ oxidoreductase, EC 1.1.1.100
   NADP + D-3-Hydroxydodecanoyl-[acp] ⇌ H+ + NADPH + 3-oxododecanoyl-acp  (cytosol)
   Genes: NZ_CP028918_1_2271131_2270397 or NZ_CP028918_1_2679812_2681389 or NZ_CP028918_1_485631_487130

22. (3R)-3-Hydroxyoctanoyl-[acyl-carrier-protein]:NADP+ oxidoreductase, EC 1.1.1.100
   NADP + (R)-3-Hydroxyoctanoyl-[acyl-carrier protein] ⇌ H+ + NADPH + 3-oxooctanoyl-acp  (cytosol)
   Genes: NZ_CP028918_1_2271131_2270397 or NZ_CP028918_1_2679812_2681389 or NZ_CP028918_1_485631_487130

23. (3R)-3-Hydroxytetradecanoyl-[acyl-carrier-protein]:NADP+ oxidoreductase, EC 1.1.1.100
   NADP + HMA ⇌ H+ + NADPH + 3-oxotetradecanoyl-acp  (cytosol)
   Genes: NZ_CP028918_1_2271131_2270397 or NZ_CP028918_1_2679812_2681389 or NZ_CP028918_1_485631_487130

24. acyl-[acyl-carrier-protein]:NAD+ oxidoreductase, EC 1.3.1.9
   H+ + NADH + trans-2,3-Dehydroacyl-[acyl-carrier protein] → NAD + Acyl-[acyl-carrier protein]  (cytosol)
   Genes: NZ_CP028918_1_1545898_1545125 or NZ_CP028918_1_2648561_2649319

25. (3R)-3-Hydroxypalmitoyl-[acyl-carrier protein] hydro-lyase, EC 4.2.1.59, 4.2.1.58, 4.2.1.60, 4.2.1.61
   R-3-hydroxypalmitoyl-acyl-carrierprotein- ⇌ H2O + 2-Hexadecenoyl-[acyl-carrier protein]  (cytosol)
   Genes: NZ_CP028918_1_2645518_2646021

26. rxn07579, EC 1.3.1.9
   H+ + NADH + (2E)-Octadecenoyl-[acp] → NAD + Stearoyl-[acyl-carrier protein]  (cytosol)
   Genes: NZ_CP028918_1_1545898_1545125 or NZ_CP028918_1_2648561_2649319

27. 3-oxoacyl-[acyl-carrier-protein] reductase (n-C12:1), EC 1.1.1.100
   H+ + NADPH + 3-oxo-cis-dodec-5-enoyl-[acyl-carrier protein] ⇌ NADP + (R)-3-hydroxy-cis-dodec-5-enoyl-[acyl-carrier protein]  (cytosol)
   Genes: NZ_CP028918_1_2271131_2270397

28. 3-hydroxyacyl-[acyl-carrier-protein] dehydratase (n-C12:1), EC 4.2.1.59, 4.2.1.58, 4.2.1.60, 4.2.1.61
   (R)-3-hydroxy-cis-dodec-5-enoyl-[acyl-carrier protein] → H2O + trans-3-cis-5-dodecenoyl-[acyl-carrier protein]  (cytosol)
   Genes: NZ_CP028918_1_2645518_2646021

29. enoyl-[acyl-carrier-protein] reductase (NADH) (n-C12:1), EC 1.3.1.9
   H+ + NADH + trans-3-cis-5-dodecenoyl-[acyl-carrier protein] ⇌ NAD + cis-dodec-5-enoyl-[acyl-carrier protein]  (cytosol)
   Genes: NZ_CP028918_1_1545898_1545125 or NZ_CP028918_1_2648561_2649319

30. 3-oxoacyl-[acyl-carrier-protein] reductase (n-C14:1), EC 1.1.1.100
   H+ + NADPH + 3-oxo-cis-myristol-7-eoyl-[acyl-carrier protein] ⇌ NADP + (R)-3-hydroxy-cis-myristol-7-eoyl-[acyl-carrier protein]  (cytosol)
   Genes: NZ_CP028918_1_2271131_2270397

31. 3-hydroxyacyl-[acyl-carrier-protein] dehydratase (n-C14:1), EC 4.2.1.59, 4.2.1.58, 4.2.1.60, 4.2.1.61
   (R)-3-hydroxy-cis-myristol-7-eoyl-[acyl-carrier protein] → H2O + trans-3-cis-7-myristoleoyl-[acyl-carrier protein]  (cytosol)
   Genes: NZ_CP028918_1_2645518_2646021

32. enoyl-[acyl-carrier-protein] reductase (NADH) (n-C14:1), EC 1.3.1.9
   H+ + NADH + trans-3-cis-7-myristoleoyl-[acyl-carrier protein] ⇌ NAD + Tetradecenoyl-ACP  (cytosol)
   Genes: NZ_CP028918_1_1545898_1545125 or NZ_CP028918_1_2648561_2649319

33. 3-oxoacyl-[acyl-carrier-protein] reductase (n-C16:1), EC 1.1.1.100
   H+ + NADPH + 3-oxo-cis-palm-9-eoyl-[acyl-carrier protein] ⇌ NADP + (R)-3-hydroxy-cis-palm-9-eoyl-[acyl-carrier protein]  (cytosol)
   Genes: NZ_CP028918_1_2271131_2270397

34. 3-hydroxyacyl-[acyl-carrier-protein] dehydratase (n-C16:1), EC 4.2.1.59, 4.2.1.58, 4.2.1.60, 4.2.1.61
   (R)-3-hydroxy-cis-palm-9-eoyl-[acyl-carrier protein] → H2O + trans-3-cis-9-palmitoleoyl-[acyl-carrier protein]  (cytosol)
   Genes: NZ_CP028918_1_2645518_2646021

35. enoyl-[acyl-carrier-protein] reductase (NADH) (n-C16:1), EC 1.3.1.9
   H+ + NADH + trans-3-cis-9-palmitoleoyl-[acyl-carrier protein] ⇌ NAD + Hexadecenoyl-ACP  (cytosol)
   Genes: NZ_CP028918_1_1545898_1545125 or NZ_CP028918_1_2648561_2649319

36. 3-oxoacyl-[acyl-carrier-protein] reductase (n-C18:0), EC 1.1.1.100
   H+ + NADPH + 3-Oxooctadecanoyl-[acyl-carrier protein] ⇌ NADP + R-3-Hydroxyoctadecanoyl-acyl-carrierprotein-  (cytosol)
   Genes: NZ_CP028918_1_2271131_2270397

37. 3-hydroxyacyl-[acyl-carrier-protein] dehydratase (n-C18:0), EC 4.2.1.59, 4.2.1.58, 4.2.1.60, 4.2.1.61
   R-3-Hydroxyoctadecanoyl-acyl-carrierprotein- → H2O + trans-octadec-2-enoyl-[acyl-carrier protein]  (cytosol)
   Genes: NZ_CP028918_1_2645518_2646021

38. 3-oxoacyl-[acyl-carrier-protein] reductase (n-C18:1), EC 1.1.1.100
   H+ + NADPH + 3-oxo-cis-vacc-11-enoyl-[acyl-carrier protein] ⇌ NADP + (R)-3-hydroxy-cis-vacc-11-enoyl-[acyl-carrier protein]  (cytosol)
   Genes: NZ_CP028918_1_2271131_2270397

39. 3-hydroxyacyl-[acyl-carrier-protein] dehydratase (n-C18:1), EC 4.2.1.59, 4.2.1.58, 4.2.1.60, 4.2.1.61
   (R)-3-hydroxy-cis-vacc-11-enoyl-[acyl-carrier protein] → H2O + trans-3-cis-11-vacceoyl-[acyl-carrier protein]  (cytosol)
   Genes: NZ_CP028918_1_2645518_2646021

40. enoyl-[acyl-carrier-protein] reductase (NADH) (n-C18:1), EC 1.3.1.9
   H+ + NADH + trans-3-cis-11-vacceoyl-[acyl-carrier protein] ⇌ NAD + Octadecenoyl-ACP  (cytosol)
   Genes: NZ_CP028918_1_1545898_1545125 or NZ_CP028918_1_2648561_2649319

Genes: NZ_CP028918_1_1103963_1102755, NZ_CP028918_1_1545898_1545125, NZ_CP028918_1_2648561_2649319, NZ_CP028918_1_2679812_2681389, NZ_CP028918_1_485631_487130, NZ_CP028918_1_2645518_2646021, NZ_CP028918_1_2271131_2270397